# Vitamin B6 metabolism - Spirosoma sp. KCTC 42546
KEGG pathway spik00750
Organism: Spirosoma sp. KCTC 42546 (Prokaryotes > Bacteria > Bacteroidota > Spirosoma)
Genes are placed on KEGG's reference pathway by orthology. The organism may not use every step.
Only part of this genome's gene assignments is listed here.
Class: Metabolism > Metabolism of cofactors and vitamins

[Reactions]
- 2-Oxo-3-hydroxy-4-phosphobutanoate <=> O-Phospho-4-hydroxy-L-threonine. O-Phospho-4-hydroxy-L-threonine + 2-Oxoglutarate <=> 2-Oxo-3-hydroxy-4-phosphobutanoate + L-Glutamate (R05085, EC 2.6.1.52). Catalysed by phosphoserine aminotransferase: EXU85_18490, EXU85_20970.
- 3-Amino-2-oxopropyl phosphate => Pyridoxine phosphate. 3-Amino-2-oxopropyl phosphate + 1-Deoxy-D-xylulose 5-phosphate <=> Pyridoxine phosphate + Orthophosphate + 2 H2O (R05838, EC 2.6.99.2). Catalysed by pyridoxine 5-phosphate synthase: EXU85_32890.
- Pyridoxine phosphate => Pyridoxal phosphate. Pyridoxine phosphate + Oxygen <=> Hydrogen peroxide + Pyridoxal phosphate (R00278, EC 1.4.3.5). Catalysed by pyridoxamine 5'-phosphate oxidase: EXU85_12520, pdxH (EXU85_19705).
- O-Phospho-4-hydroxy-L-threonine => 4-Hydroxy-L-threonine. O-Phospho-4-hydroxy-L-threonine + H2O <=> 4-Hydroxy-L-threonine + Orthophosphate (R05086, EC 4.2.3.1). Catalysed by threonine synthase: EXU85_20845, thrC (EXU85_34720).
- Pyridoxine <=> Pyridoxal. Pyridoxine + NADP+ <=> Pyridoxal + NADPH + H+ (R01708, EC 1.1.1.65). Catalysed by pyridoxine 4-dehydrogenase: EXU85_33150.
- Pyridoxine <=> Pyridoxal. Pyridoxine + Oxygen <=> Pyridoxal + Hydrogen peroxide (R01711, EC 1.4.3.5). Catalysed by pyridoxamine 5'-phosphate oxidase: EXU85_12520, pdxH.
- Pyridoxamine phosphate => Pyridoxal phosphate. Pyridoxamine phosphate + H2O + Oxygen <=> Pyridoxal phosphate + Ammonia + Hydrogen peroxide (R00277, EC 1.4.3.5). Catalysed by pyridoxamine 5'-phosphate oxidase: EXU85_12520, pdxH.
- Pyridoxamine <=> Pyridoxal. Pyridoxamine + H2O + Oxygen <=> Pyridoxal + Ammonia + Hydrogen peroxide (R01710, EC 1.4.3.5). Catalysed by pyridoxamine 5'-phosphate oxidase: EXU85_12520, pdxH.
